FAD biosynthesis in Mangrovibacterium marinum

Class: Cofactor biosynthesis. Proteins placed by automatic annotation (unreviewed entries).

Sub-pathway: FAD from FMN
Step 1 of 1: FAD synthase (EC 2.7.7.2); riboflavin kinase (EC 2.7.1.26). Genes: C8N47_12034 (A0A2T5BYD0)
  FMN + ATP + H(+) = FAD + diphosphate [RHEA:17237]
  riboflavin + ATP = FMN + ADP + H(+) [RHEA:14357]
